L-methionine biosynthesis via de novo pathway in Heliobacterium mobile

Class: Amino-acid biosynthesis. Proteins placed by automatic annotation (unreviewed entries).

Sub-pathway: L-homoserine from L-aspartate
Step 1 of 3: aspartate kinase (EC 2.7.2.4). Genes: GJ688_00455 (A0A6I3SAK0), dapG (GJ688_16165, A0A6I3SN80)
  L-aspartate + ATP = 4-phospho-L-aspartate + ADP [RHEA:23776]
Step 2 of 3: aspartate-semialdehyde dehydrogenase (EC 1.2.1.11). Genes: asd (GJ688_16160, Q8GE46)
  L-aspartate 4-semialdehyde + phosphate + NADP(+) = 4-phospho-L-aspartate + NADPH + H(+) [RHEA:24284]
Step 3 of 3: homoserine dehydrogenase (EC 1.1.1.3). Genes: GJ688_00440 (A0A6I3SFX4)
  L-homoserine + NADP(+) = L-aspartate 4-semialdehyde + NADPH + H(+) [RHEA:15761]

Sub-pathway: L-methionine from L-homocysteine (MetH route)
Step 1 of 1: methionine synthase (EC 2.1.1.13). Genes: GJ688_17240 (A0A6I3SNR6)
  (6S)-5-methyl-5,6,7,8-tetrahydrofolate + L-homocysteine = (6S)-5,6,7,8-tetrahydrofolate + L-methionine [RHEA:11172]

Sub-pathway: O-acetyl-L-homoserine from L-homoserine
Step 1 of 1: homoserine O-acetyltransferase (EC 2.3.1.31). Genes: metXA (GJ688_09080, A0A6I3SKA4)
  L-homoserine + acetyl-CoA = O-acetyl-L-homoserine + CoA [RHEA:13701]
